# Galactose metabolism - Acinetobacter tibetensis
KEGG pathway atz00052
Organism: Acinetobacter tibetensis (Prokaryotes > Bacteria > other Gammaproteobacteria > Acinetobacter)
Genes are placed on KEGG's reference pathway by orthology. The organism may not use every step.
Class: Metabolism > Carbohydrate metabolism

Reactions
* UDP-alpha-D-galactose <=> UDP-glucose. UDP-glucose <=> UDP-alpha-D-galactose (R00291, EC 5.1.3.2). Catalysed by UDP-glucose 4-epimerase: galE (M5E07_07790), galE (M5E07_15705).
* D-Glucose 1-phosphate <=> UDP-glucose. UTP + D-Glucose 1-phosphate <=> Diphosphate + UDP-glucose (R00289, EC 2.7.7.9). Catalysed by UTP--glucose-1-phosphate uridylyltransferase: galU (M5E07_15785).
* D-Glucose 1-phosphate <=> alpha-D-Glucose 6-phosphate (R00959, EC 5.4.2.2). Catalysed by phosphomannomutase / phosphoglucomutase: M5E07_03400.
